Prephenate biosynthesis in Bacillus gobiensis

Class: Metabolic intermediate biosynthesis. Proteins placed by automatic annotation (unreviewed entries).

Sub-pathway: prephenate from chorismate
Step 1 of 1: chorismate mutase (EC 5.4.99.5). Genes: AM592_07255 (A0A0M4G8C1)
  chorismate = prephenate [RHEA:13897]
